MapMan bin: Photosynthesis > photophosphorylation > photosystem II > photosynthetic acclimation
Species: Acer truncatum
Database: MapMan bin assignment (PLAZA 5.0)
Identifier: 1.1.1.5
Parent bin: Photosynthesis > photophosphorylation > photosystem II
Child terms with annotated genes: Photosynthesis > photophosphorylation > photosystem II > photosynthetic acclimation > regulatory phosphorylation (4); Photosynthesis > photophosphorylation > photosystem II > photosynthetic acclimation > regulatory acetylation (1); Photosynthesis > photophosphorylation > photosystem II > photosynthetic acclimation > non-photochemical quenching (NPQ) (12); Photosynthesis > photophosphorylation > photosystem II > photosynthetic acclimation > thylakoid grana stacking (6); Photosynthesis > photophosphorylation > photosystem II > photosynthetic acclimation > acclimation factor activities (7)

Photosynthesis > photophosphorylation > photosystem II > photosynthetic acclimation > regulatory phosphorylation (4):
- Atru.BG.110.p
- Atru.chr11.1356
- Atru.chr12.2247
- Atru.chr8.88

Photosynthesis > photophosphorylation > photosystem II > photosynthetic acclimation > regulatory acetylation (1):
Atru.chr8.74

Photosynthesis > photophosphorylation > photosystem II > photosynthetic acclimation > non-photochemical quenching (NPQ) (12):
Atru.chr2.723, Atru.chr11.2692, Atru.chr2.3275, Atru.chr3.2616, Atru.chr2.1254, Atru.chr2.352, Atru.chr3.325, Atru.chr13.1484, Atru.chr7.1036, Atru.chr13.1462, Atru.chr3.1216_Atru.chr3.1217, Atru.BG.12.p

Photosynthesis > photophosphorylation > photosystem II > photosynthetic acclimation > thylakoid grana stacking (6):
Atru.chr1.3339, Atru.chr3.1294, Atru.chr5.609, Atru.chr5.776, Atru.chr9.2318, Atru.chr9.557

Photosynthesis > photophosphorylation > photosystem II > photosynthetic acclimation > acclimation factor activities (7):
- Atru.chr7.1126
- Atru.chr12.591
- Atru.chr5.2581
- Atru.chr4.358
- Atru.chr7.533
- Atru.chr8.825
- Atru.chr11.1081
